Pathway: Phenylalanine, tyrosine and tryptophan biosynthesis - Limnobacter profundi
KEGG pathway limn00400
Organism: Limnobacter profundi (Prokaryotes > Bacteria > Betaproteobacteria > Limnobacter)
Genes are placed on KEGG's reference pathway by orthology. The organism may not use every step.
Class: Metabolism > Amino acid metabolism

Shikimate pathway, phosphoenolpyruvate + erythrose-4P => chorismate (module M00022, complete in this genome)
Step 1: Phosphoenolpyruvate + D-Erythrose 4-phosphate => 2-Dehydro-3-deoxy-D-arabino-heptonate 7-phosphate. Phosphoenolpyruvate + D-Erythrose 4-phosphate + H2O <=> 2-Dehydro-3-deoxy-D-arabino-heptonate 7-phosphate + Orthophosphate (R01826, EC 2.5.1.54). Catalysed by 3-deoxy-7-phosphoheptulonate synthase: aroG (HKT17_12550).
Step 2: 2-Dehydro-3-deoxy-D-arabino-heptonate 7-phosphate => 3-Dehydroquinate. 2-Dehydro-3-deoxy-D-arabino-heptonate 7-phosphate <=> 3-Dehydroquinate + Orthophosphate (R03083, EC 4.2.3.4). Catalysed by 3-dehydroquinate synthase: aroB (HKT17_02040).
Step 3: 3-Dehydroquinate <=> 3-Dehydroshikimate. 3-Dehydroquinate <=> 3-Dehydroshikimate + H2O (R03084, EC 4.2.1.10). Catalysed by 3-dehydroquinate dehydratase II: aroQ (HKT17_04495).
Step 4: 3-Dehydroshikimate <=> Shikimate. Shikimate + NADP+ <=> 3-Dehydroshikimate + NADPH + H+ (R02413, EC 1.1.1.25). Catalysed by shikimate dehydrogenase: aroE (HKT17_12585).
Step 5: Shikimate => Shikimate 3-phosphate. ATP + Shikimate <=> ADP + Shikimate 3-phosphate (R02412, EC 2.7.1.71). Catalysed by shikimate kinase: HKT17_02035.
Step 6: Shikimate 3-phosphate <=> 5-O-(1-Carboxyvinyl)-3-phosphoshikimate. Phosphoenolpyruvate + Shikimate 3-phosphate <=> Orthophosphate + 5-O-(1-Carboxyvinyl)-3-phosphoshikimate (R03460, EC 2.5.1.19). Catalysed by 3-phosphoshikimate 1-carboxyvinyltransferase: aroA (HKT17_11115).
Step 7: 5-O-(1-Carboxyvinyl)-3-phosphoshikimate => Chorismate. 5-O-(1-Carboxyvinyl)-3-phosphoshikimate <=> Chorismate + Orthophosphate (R01714, EC 4.2.3.5). Catalysed by chorismate synthase: aroC (HKT17_06880).

Tryptophan biosynthesis, chorismate => tryptophan (module M00023, complete in this genome)
Step 1: Chorismate => Anthranilate. Chorismate + Ammonia <=> Anthranilate + Pyruvate + H2O (R00985, EC 4.1.3.27). Catalysed by anthranilate synthase component I: HKT17_13110; anthranilate synthase component II: HKT17_13105. Alternatively: Chorismate + L-Glutamine <=> Anthranilate + Pyruvate + L-Glutamate (R00986, EC 4.1.3.27). Catalysed by anthranilate synthase component I: HKT17_13110; anthranilate synthase component II: HKT17_13105.
Step 2: Anthranilate <=> N-(5-Phospho-D-ribosyl)anthranilate. N-(5-Phospho-D-ribosyl)anthranilate + Diphosphate <=> Anthranilate + 5-Phospho-alpha-D-ribose 1-diphosphate (R01073, EC 2.4.2.18). Catalysed by anthranilate phosphoribosyltransferase: trpD (HKT17_13100).
Step 3: N-(5-Phospho-D-ribosyl)anthranilate <=> 1-(2-Carboxyphenylamino)-1-deoxy-D-ribulose 5-phosphate (R03509, EC 5.3.1.24). Catalysed by phosphoribosylanthranilate isomerase: HKT17_06930.
Step 4: 1-(2-Carboxyphenylamino)-1-deoxy-D-ribulose 5-phosphate <=> Indoleglycerol phosphate. 1-(2-Carboxyphenylamino)-1-deoxy-D-ribulose 5-phosphate <=> Indoleglycerol phosphate + CO2 + H2O (R03508, EC 4.1.1.48). Catalysed by indole-3-glycerol phosphate synthase: trpC (HKT17_13095).
Step 5: Indoleglycerol phosphate <=> L-Tryptophan. L-Serine + Indoleglycerol phosphate <=> L-Tryptophan + D-Glyceraldehyde 3-phosphate + H2O (R02722, EC 4.2.1.20). Catalysed by tryptophan synthase alpha chain: HKT17_06940; tryptophan synthase beta chain: trpB (HKT17_06935).

Tyrosine biosynthesis, chorismate => HPP => tyrosine (module M00025, partly present)
Step 1: Chorismate <=> Prephenate (R01715, EC 5.4.99.5). Catalysed by chorismate mutase / prephenate dehydratase: pheA (HKT17_11130).
Step 2: Prephenate <=> 3-(4-Hydroxyphenyl)pyruvate. Prephenate + NAD+ <=> 3-(4-Hydroxyphenyl)pyruvate + CO2 + NADH + H+ (R01728, EC 1.3.1.12). Catalysed by prephenate dehydrogenase: HKT17_11120.
Step 3: 3-(4-Hydroxyphenyl)pyruvate <=> L-Tyrosine. L-Tyrosine + 2-Oxoglutarate <=> 3-(4-Hydroxyphenyl)pyruvate + L-Glutamate (R00734, EC 2.6.1.1, 2.6.1.9). Catalysed by aspartate aminotransferase: HKT17_05345; histidinol-phosphate aminotransferase: HKT17_11125, HKT17_13550.

Further reactions
- Prephenate => Phenylpyruvate. Prephenate <=> Phenylpyruvate + H2O + CO2 (R01373, EC 4.2.1.51). Catalysed by chorismate mutase / prephenate dehydratase: pheA.
- Phenylpyruvate <=> L-Phenylalanine. L-Phenylalanine + 2-Oxoglutarate <=> Phenylpyruvate + L-Glutamate (R00694, EC 2.6.1.1, 2.6.1.9). Catalysed by aspartate aminotransferase: HKT17_05345; histidinol-phosphate aminotransferase: HKT17_11125, HKT17_13550.
- L-Arogenate => L-Phenylalanine. L-Arogenate <=> L-Phenylalanine + H2O + CO2 (R00691, EC 4.2.1.51). Catalysed by chorismate mutase / prephenate dehydratase: pheA.
- Indoleglycerol phosphate <=> Indole. Indoleglycerol phosphate <=> Indole + D-Glyceraldehyde 3-phosphate (R02340, EC 4.2.1.20). Catalysed by tryptophan synthase alpha chain: HKT17_06940; tryptophan synthase beta chain: trpB.
- Indole => L-Tryptophan. L-Serine + Indole <=> L-Tryptophan + H2O (R00674, EC 4.2.1.20). Catalysed by tryptophan synthase alpha chain: HKT17_06940; tryptophan synthase beta chain: trpB.

Modules complete in this genome
- Shikimate pathway, phosphoenolpyruvate + erythrose-4P => chorismate (M00022)
- Tryptophan biosynthesis, chorismate => tryptophan (M00023)
